Steroid degradation - Deinococcus grandis
KEGG pathway dga00984
Organism: Deinococcus grandis (Prokaryotes > Bacteria > Deinococcota > Deinococcus)
Genes are placed on KEGG's reference pathway by orthology. The organism may not use every step.
Class: Metabolism > Xenobiotics biodegradation and metabolism

Reactions:
- 3-[(3aS,4S,5R,7aS)-5-Hydroxy-7a-methyl-1-oxooctahydro-1H-inden-4-yl]-3-oxopropanoyl-CoA => Acetyl-CoA + (3aS,4S,5R,7aS)-5-Hydroxy-7a-methyl-1-oxooctahydro-1H-indene-4-carboxyl-CoA. 3-[(3aS,4S,5R,7aS)-5-Hydroxy-7a-methyl-1-oxooctahydro-1H-inden-4-yl]-3-oxopropanoyl-CoA + CoA <=> (3aS,4S,5R,7aS)-5-Hydroxy-7a-methyl-1-oxooctahydro-1H-indene-4-carboxyl-CoA + Acetyl-CoA (R13479, EC 2.3.1.16). Catalysed by acetyl-CoA acyltransferase: DEGR_12110, DEGR_22930.
- 9-Carboxy-6-methyl-3,7-dioxononanoyl-CoA => Acetyl-CoA + 7-Carboxy-4-methyl-5-oxoheptanoyl-CoA. 9-Carboxy-6-methyl-3,7-dioxononanoyl-CoA + CoA <=> 7-Carboxy-4-methyl-5-oxoheptanoyl-CoA + Acetyl-CoA (R13483, EC 2.3.1.16). Catalysed by acetyl-CoA acyltransferase: DEGR_12110, DEGR_22930.
- 3,24-Dioxocholest-4-en-26-oyl-CoA => Propanoyl-CoA + 3-Oxochol-4-en-24-oyl-CoA. 3,24-Dioxocholest-4-en-26-oyl-CoA + CoA <=> 3-Oxochol-4-en-24-oyl-CoA + Propanoyl-CoA (R13467, EC 2.3.1.16). Catalysed by acetyl-CoA acyltransferase: DEGR_12110, DEGR_22930.
- 3,22-Dioxochol-4-en-24-oyl-CoA => Acetyl-CoA + 3-Oxopregnene-20-carboxyl-CoA. 3,22-Dioxochol-4-en-24-oyl-CoA + CoA <=> 3-Oxopregnene-20-carboxyl-CoA + Acetyl-CoA (R13471, EC 2.3.1.16). Catalysed by acetyl-CoA acyltransferase: DEGR_12110, DEGR_22930.
